Organism: Phaeomoniella chlamydospora. Proteins placed by automatic annotation (unreviewed entries).

Member: phosphatidylethanolamine N-methyltransferase (EC 2.1.1.17). Genes: UCRPC4_g04390 (A0A0G2G7W4)
  a 1,2-diacyl-sn-glycero-3-phosphoethanolamine + S-adenosyl-L-methionine = a 1,2-diacyl-sn-glycero-3-phospho-N-methylethanolamine + S-adenosyl-L-homocysteine + H(+) [RHEA:11164]
Member: phosphatidyl-N-methylethanolamine N-methyltransferase (EC 2.1.1.71). Genes: UCRPC4_g02038 (A0A0G2ES83)
  a 1,2-diacyl-sn-glycero-3-phospho-N,N-dimethylethanolamine + S-adenosyl-L-methionine = a 1,2-diacyl-sn-glycero-3-phosphocholine + S-adenosyl-L-homocysteine + H(+) [RHEA:32739]
  a 1,2-diacyl-sn-glycero-3-phospho-N-methylethanolamine + S-adenosyl-L-methionine = a 1,2-diacyl-sn-glycero-3-phospho-N,N-dimethylethanolamine + S-adenosyl-L-homocysteine + H(+) [RHEA:32735]

Pathway: phosphatidylcholine biosynthesis (phospholipid metabolism) in Phaeomoniella chlamydospora.
